A KEGG organism pathway
Organism: Stieleria neptunia (Prokaryotes > Bacteria > Planctomycetota > Stieleria)
The steps and any description are KEGG's general ones. This genome's genes are matched to them by orthology.

[Reactions]
  Chloroacetaldehyde => Chloroacetic acid. Chloroacetaldehyde + NAD+ + H2O <=> Chloroacetic acid + NADH + H+ (R05286, EC 1.2.1.3). Catalysed by aldehyde dehydrogenase (NAD+): aldA (Enr13x_36040), puuC (Enr13x_60760).
  trans-3-Chloroallyl aldehyde => trans-3-Chloroacrylic acid. trans-3-Chloroallyl aldehyde + H2O <=> trans-3-Chloroacrylic acid + 2 H+ (R05237, EC 1.2.1.3). Catalysed by aldehyde dehydrogenase (NAD+): aldA, puuC.
  cis-3-Chloroallyl aldehyde => cis-3-Chloroacrylic acid. cis-3-Chloroallyl aldehyde + H2O <=> cis-3-Chloroacrylic acid + 2 H+ (R05238, EC 1.2.1.3). Catalysed by aldehyde dehydrogenase (NAD+): aldA, puuC.

This pathway is Chloroalkane and chloroalkene degradation - Stieleria neptunia.
KEGG pathway snep00625
Class: Metabolism > Xenobiotics biodegradation and metabolism
